Pathway: Virion - Hepatitis viruses - Globicephala melas (long-finned pilot whale)
KEGG pathway gmf03272
Organism: Globicephala melas (long-finned pilot whale) (Eukaryotes > Animals > Mammals > Artiodactyla)
Genes are placed on KEGG's reference pathway by orthology. The organism may not use every step.
Class: Genetic Information Processing > Information processing in viruses

Genes
* DPP4 (115851015): dipeptidyl-peptidase 4 [K01278; EC 3.4.14.5]
* EGFR (115860975): epidermal growth factor receptor [K04361; EC 2.7.10.1]
* CLDN25 (115841342): claudin [K06087]
* CLDN2 (115841608): claudin [K06087]
* CLDN5 (115841955): claudin [K06087]
* CLDN6 (115848135): claudin [K06087]
* CLDN9 (115848136): claudin [K06087]
* CLDN20 (115851311): claudin [K06087]
* CLDN10 (115853278): claudin [K06087]
* CLDN16 (115853313): claudin [K06087]
* CLDN11 (115853522): claudin [K06087]
* CLDN12 (115853721): claudin [K06087]
* CLDN1 (115855474): claudin [K06087]
* CLDN7 (115856150): claudin [K06087]
* CLDN19 (115858882): claudin [K06087]
* CLDN4 (115861301): claudin [K06087]
* CLDN3 (115861302): claudin [K06087]
* CLDN15 (115861350): claudin [K06087]
* CLDN18 (115862135): claudin [K06087]
* CLDN14 (115865868): claudin [K06087]
* CLDN17 (115865897): claudin [K06087]
* CLDN8 (115865898): claudin [K06087]
* 115867656: claudin [K06087]
* CLDN23 (115867742): claudin [K06087]
* OCLN (115846352): occludin [K06088]
* HSPG2 (115863115): basement membrane-specific heparan sulfate proteoglycan core protein [K06255]
* CD9 (115841057): CD9 antigen [K06460]
* CD63 (115858630): CD63 antigen [K06497]
* CD81 (115840388): CD81 antigen [K06508]
* LAMP2 (115846300): (RefSeq) lysosome-associated membrane glycoprotein 2 isoform X2 [K06528]
* LAMP1 (115853328): (RefSeq) lysosome-associated membrane glycoprotein 1 [K06528]
* EPCAM (115854034): epithelial cell adhesion molecule [K06737]
* TSG101 (115857660): (RefSeq) tumor susceptibility gene 101 protein [K12183]
* CHMP4B (115839323): (RefSeq) charged multivesicular body protein 4b [K12194]
* CHMP4A (132593261): (RefSeq) charged multivesicular body protein 4a [K12194]
* VPS4A (115856886): (RefSeq) vacuolar protein sorting-associated protein 4A isoform X1 [K12196]
* VPS4B (115859317): (RefSeq) vacuolar protein sorting-associated protein 4B [K12196]
* CHMP1B (115842023): (RefSeq) charged multivesicular body protein 1b [K12197]
* 115848252: charged multivesicular body protein 1B2-like isoform X2 [K12197]
* CHMP1A (115848610): (RefSeq) charged multivesicular body protein 1a [K12197]
* PDCD6IP (115838875): (RefSeq) programmed cell death 6-interacting protein isoform X1 [K12200]
* LDLR (115865211): (RefSeq) low-density lipoprotein receptor isoform X2 [K12473]
* SCARB1 (115855186): (RefSeq) scavenger receptor class B member 1 isoform X1 [K13885]
* SLC10A1 (115852454): solute carrier family 10 (sodium/bile acid cotransporter), member 1 [K14341]
* CHMP7 (115864893): (RefSeq) charged multivesicular body protein 7 isoform X1 [K15053]
* IST1 (115856861): vacuolar protein sorting-associated protein IST1 [K19476]
* TGOLN2 (115842517): (RefSeq) trans-Golgi network integral membrane protein 2 isoform X2 [K27870]
